Organism: Zea mays CML277
Source: MaizeGDB_E2P2_CML277 E2P2 pathway table (computationally predicted pathway/genome database)

Reactions in order:
1. D-ribulose-1,5-bisphosphate + dioxygen => 2-phosphoglycolate + 3-phospho-D-glycerate + 2 H+ (EC 1.13.11)
   no enzyme is linked to this step in the database
2. H2O + 2-phosphoglycolate => glycolate + phosphate (EC 3.1.3.18)
   enzyme: phosphoglycolate phosphatase, encoded by Zm00024ab065960, Zm00024ab424510, Zm00024ab435620
3. glycolate + dioxygen => glyoxylate + hydrogen peroxide (EC 1.1.3.15)
   enzyme: (S)-2-hydroxy-acid oxidase, encoded by Zm00024ab071250, Zm00024ab071260, Zm00024ab111060, Zm00024ab119140, Zm00024ab236710, Zm00024ab305600
4. glycine + hydroxypyruvate <=> glyoxylate + L-serine (EC 2.6.1.45)
   enzyme: serine--glyoxylate transaminase, encoded by Zm00024ab034950, Zm00024ab035020, Zm00024ab035130
5. H+ + hydroxypyruvate + NADH <=> D-glycerate + NAD+ (EC 1.1.1.29)
   no enzyme is linked to this step in the database
6. D-glycerate + ATP => H+ + 3-phospho-D-glycerate + ADP (EC 2.7.1.31)
   enzyme: glycerate 3-kinase, encoded by Zm00024ab159260, Zm00024ab272170
7. glycine + a tetrahydrofolate + NAD+ => a 5,10-methylenetetrahydrofolate + ammonium + CO2 + NADH (EC 1.4.1.27)
   no enzyme is linked to this step in the database
   follows step 4
8. L-glutamate + glyoxylate <=> 2-oxoglutarate + glycine (EC 2.6.1.4)
   enzyme: glycine transaminase, encoded by Zm00024ab034950, Zm00024ab035020, Zm00024ab120080, Zm00024ab304030
   follows step 3
9. glycine + a 5,10-methylenetetrahydrofolate + H2O <=> L-serine + a tetrahydrofolate (EC 2.1.2.1)
   enzyme: glycine hydroxymethyltransferase, encoded by Zm00024ab030740, Zm00024ab057360, Zm00024ab148700, Zm00024ab163740, Zm00024ab163800, Zm00024ab172980, Zm00024ab173540, Zm00024ab352240, Zm00024ab356540, Zm00024ab374480, Zm00024ab393640
   follows step 7

Genes (27): Zm00024ab065960, Zm00024ab424510, Zm00024ab435620, Zm00024ab071250, Zm00024ab071260, Zm00024ab111060, Zm00024ab119140, Zm00024ab236710, Zm00024ab305600, Zm00024ab034950, Zm00024ab035020, Zm00024ab035130, Zm00024ab159260, Zm00024ab272170, Zm00024ab120080, Zm00024ab304030, Zm00024ab030740, Zm00024ab057360, Zm00024ab148700, Zm00024ab163740, Zm00024ab163800, Zm00024ab172980, Zm00024ab173540, Zm00024ab352240, Zm00024ab356540, Zm00024ab374480, Zm00024ab393640

This is the pathway photorespiration

Identifier: PWY-181
Synonyms: C2 photorespiratory carbon oxidation cycle; PCO cycle
Pathway class: Photosynthesis
Linked pathways: glycolate -> glycolate and glyoxylate degradation II; hydrogen peroxide -> superoxide radicals degradation; 3-phospho-D-glycerate -> Calvin-Benson-Bassham cycle; D-ribulose-1,5-bisphosphate -> Calvin-Benson-Bassham cycle
Evidence in the reference record: computational

Summary (from the reference record of this pathway):
General Information: Rubisco (ribulose bisphosphate carboxylase/oxygenase) is a bifunctional enzyme that catalyzes both the carboxylation and oxygenation of D-ribulose-1,5-bisphosphate (RuBP). The carboxylation process is generally known as CO2 fixation (Calvin-Benson-Bassham cycle) whereas the oxygenation process is known as photorespiration (this pathway). Oxygenation of RuBP leads to the production of one molecule of 3-phospho-D-glycerate and one of 2-phosphoglycolate. The two substrates (O2 and CO2) are competitive with regard to rubisco, so that an increase in CO2 concentration inhibits oxygenation and vice versa. Another important factor influencing the rate of oxygenation is temperature. Photorespiration is enhanced by high temperature. The reasons for this are twofold: (i) as temperatures increase the solubility of CO2 diminishes more rapidly than that of O2 and (ii) the specificity factor (Ω) of Rubisco (which represents a measure of the relative specificity of CO2 with O2) decreases with increasing temperatures between 7°C and 35°C. Under conditions of low CO2 and high O2 concentrations, RuBP is oxidized to 3-phosphoglycerate and 2-phosphoglycolate. The latter cannot be used in the Calvin-Benson-Bassham cycle and, instead, is salvaged in the photorespiration pathway. This salvage pathway involves three types of organelles: chloroplasts, peroxisomes and mitochondria. The main features of this pathway include: (i) the conversion of two-carbon molecule, 2-phosphoglycolate, into glycine; (ii) the decarboxylation of two glycines, which generates serine, CO2 and NH3; and (iii) the conversion of the three-carbon serine into 3-phosphoglycerate, which re-enters the CO2 fixation Calvin-Benson-Bassham cycle. The first step of the pathway involves the dephosphorylation of 2-phosphoglycolate, which not only recycles Pi within the chloroplast but also prevents accumulation of 2-phosphoglycolate, a potent inhibitor of triose-P isomerase (EC 5.3.1.1). In its dephosphorylated form glycolate is exported to the cytoplasm where it is oxidized in the peroxisomes to glyoxylate. The hydrogen peroxide generated during this step is detoxified by catalases (see superoxide radicals degradation; [PMID 15012254]) in the peroxisome. Glyoxylate is then converted into glycine by two different enzymes: serine:glyoxylate aminotransferase (EC 2.6.1.45) and glutamate:glyoxylate aminotransferase (EC 2.6.1.4). The actual desired outcome is the conversion of glyoxylate into hydroxypyruvate, which is the other products of serine:glyoxylate aminotransferase (glyoxylate + L-serine ↔ hydroxypyruvate + glycine). Glycine is in fact converted into serine in the mitochondrion by glycine decarboxylase where it is extremely abundant. Glycine decarboxylase has four different subunit (P, H, T and L), which catalyze the transfer of a methylene group from glycine to tetrahydropteroyl mono-L-glutamate with the concomitant release of NH3 and CO2, and production of NADH. [Note: NH3, which is an extremely valuable resource, is efficiently refixed by glutamine synthetase (EC 6.3.1.2) in the chloroplast. Moreover, the release of CO2 during the formation of serine decreases the overall efficiency of photosynthesis.] The methylene group is then transferred to another glycine molecule to form serine by a serine hydroxylmetyltransferase (EC 2.1.2.1). Back in the peroxisome, serine is used to convert glyoxylate into hydroxypyruvate via serine:glyoxylate aminotransferase (EC 2.6.1.45) as mentioned above. The last of the peroxisome steps consists in the reduction of hydroxypyruvate into D-glycerate by an NADH-dependent hydroxypyruvate reductase. Glycerate is then redirected to the chloroplast where it is phosphorylated to 3-phospho-D-glycerate and reenters the Calvin cycle. The outcome of photorespiration is loss of CO2 and energy in photosynthetic cells. The biological function of photorespiration is not clear. One possibility is that photorespiration is necessary under conditions of high light intensity and low CO2 concentration (i.e. when stomata is closed under water stress) to dissipate excess ATP and reducing power from the photosynthesis light reactions, thus to prevent damage to the photosynthetic apparatus.
